MapMan bin: Photosynthesis > photophosphorylation > photosystem II > PS-II complex > reaction center complex > component D1/PsbA
Species: Beta vulgaris
Database: MapMan bin assignment (PLAZA 5.0)
Identifier: 1.1.1.2.1.1
Parent bin: Photosynthesis > photophosphorylation > photosystem II > PS-II complex > reaction center complex

Genes assigned to this bin (1):
- EL10As2g23209
